Path2Models BMID000000141559: Caprolactam degradation
Organism: Aerococcus urinae (strain ACS-120-V-Col10a)
1 reaction and 2 genes.
The model assigns no subsystems; reactions are grouped by the KEGG pathway of their KEGG reaction, so a group may be only a fragment of its pathway. Arrows are two-way because the pipeline did not curate directions.

1. (S)-3-hydroxyacyl-CoA:NAD+ oxidoreductase, EC 1.1.1.157, 1.1.1.35
   H(+) + NADH(2-) + 3-oxoadipyl-CoA(5-) <=> 3-hydroxyadipyl-CoA + NAD(+)  (intracellular)
   Genes: HMPREF9243_2043 or MetaCyc_GI3R_2014_MONOMER